Pathway: DNA replication - Candidatus Blochmanniella pennsylvanica
KEGG pathway bpn03030
Organism: Candidatus Blochmanniella pennsylvanica (Prokaryotes > Bacteria > Enterobacteria > Blochmanniella)
Projected from a reference pathway through KEGG orthologs, so not all of it need apply to this organism.
Class: Genetic Information Processing > Replication and repair

Genes:
- dnaQ (BPEN_232): DNA polymerase III, epsilon subunit [K02342; EC 2.7.7.7]
- dnaE (BPEN_294): DNA polymerase III, alpha chain [K02337; EC 2.7.7.7]
- dnaX (BPEN_309): DNA polymerase III, tau and gamma subunits [K02343; EC 2.7.7.7]
- holB (BPEN_412): DNA polymerase III, delta prime subunit [K02341; EC 2.7.7.7]
- holA (BPEN_319): DNA polymerase III, delta subunit [K02340; EC 2.7.7.7]
- holD (BPEN_114): DNA polymerase III, psi subunit [K02344; EC 2.7.7.7]
- holC (BPEN_034): DNA polymerase III, chi subunit [K02339; EC 2.7.7.7]
- dnaN (BPEN_015): DNA polymerase III, beta-subunit [K02338; EC 2.7.7.7]
- dnaB (BPEN_027): replicative DNA helicase [K02314; EC 5.6.2.3]
- dnaG (BPEN_058): DNA primase [K02316; EC 2.7.7.101]
- ssb (BPEN_028): ssDNA-binding protein controls activity of RecBCD nuclease [K03111]
- rnhA (BPEN_231): ribonuclease H [K03469; EC 3.1.26.4]
- rnhB (BPEN_293): ribonuclease HII [K03470; EC 3.1.26.4]
- polA (BPEN_645): DNA polymerase I [K02335; EC 2.7.7.7]
- ligA (BPEN_524): DNA ligase [K01972; EC 6.5.1.2]
